# Enzyme classification > EC_2 transferases > EC_2.5 transferase transferring alkyl or aryl group, other than methyl group

Organism: Oryza alta
Source: MapMan bin assignment (PLAZA 5.0)

Genes assigned to this bin (21):
GWHGAZTO036939, GWHGAZTO036937, GWHGAZTO059439, GWHGAZTO085829, GWHGAZTO027976, GWHGAZTO088062, GWHGAZTO073264, GWHGAZTO057975, GWHGAZTO085831, GWHGAZTO039339, GWHGAZTO089347, GWHGAZTO036938, GWHGAZTO093845, GWHGAZTO007136, GWHGAZTO077848, GWHGAZTO039340, GWHGAZTO043229, GWHGAZTO005644, GWHGAZTO059530, GWHGAZTO004937, GWHGAZTO090849

Identifier: 50.2.5
Parent bin: Enzyme classification > EC_2 transferases
